NADH dehydrogenase in Immundisolibacter cernigliae TR3.2

Genome GCF_001697225.1 (Gammaproteobacteria); 14 of 15 orthologous groups present.

- NuoB, NADH:ubiquinone oxidoreductase 20 kD subunit (chain B) or related Fe-S oxidoreductase (COG0377; EC 7.1.1.2): PG2T_RS03310 (WP_068802819.1, 158 aa)
  a ubiquinone + NADH + 5 H(+)(in) = a ubiquinol + NAD(+) + 4 H(+)(out)
- NuoD, NADH:ubiquinone oxidoreductase 49 kD subunit (chain D) (COG0649; EC 7.1.1.2): PG2T_RS03300 (WP_068802817.1, 417 aa)
  a ubiquinone + NADH + 5 H(+)(in) = a ubiquinol + NAD(+) + 4 H(+)(out)
- NuoK, NADH:ubiquinone oxidoreductase subunit 11 or 4L (chain K) (COG0713; EC 7.1.1.2): PG2T_RS03265 (WP_068802810.1, 101 aa)
  a ubiquinone + NADH + 5 H(+)(in) = a ubiquinol + NAD(+) + 4 H(+)(out)
- NuoA, NADH:ubiquinone oxidoreductase subunit 3 (chain A) (COG0838; EC 7.1.1.2): PG2T_RS03315 (WP_068802820.1, 120 aa)
  a ubiquinone + NADH + 5 H(+)(in) = a ubiquinol + NAD(+) + 4 H(+)(out)
- NuoJ, NADH:ubiquinone oxidoreductase subunit 6 (chain J) (COG0839; EC 7.1.1.2): PG2T_RS03270 (WP_068802811.1, 209 aa)
  a ubiquinone + NADH + 5 H(+)(in) = a ubiquinol + NAD(+) + 4 H(+)(out)
- NuoC, NADH:ubiquinone oxidoreductase 27 kD subunit (chain C) (COG0852; EC 7.1.1.2): PG2T_RS03305 (WP_068802818.1, 202 aa)
  a ubiquinone + NADH + 5 H(+)(in) = a ubiquinol + NAD(+) + 4 H(+)(out)
- NuoH, NADH:ubiquinone oxidoreductase subunit 1 (chain H) (COG1005; EC 7.1.1.2): PG2T_RS03280 (WP_068802813.1, 352 aa)
  a ubiquinone + NADH + 5 H(+)(in) = a ubiquinol + NAD(+) + 4 H(+)(out)
- NuoN, NADH:ubiquinone oxidoreductase subunit 2 (chain N) (COG1007; EC 7.1.1.2): PG2T_RS03250 (WP_068802807.1, 479 aa)
  a ubiquinone + NADH + 5 H(+)(in) = a ubiquinol + NAD(+) + 4 H(+)(out)
- NuoM, NADH:ubiquinone oxidoreductase subunit 4 (chain M) (COG1008; EC 7.1.1.2): PG2T_RS03255 (WP_068802808.1, 495 aa)
  a ubiquinone + NADH + 5 H(+)(in) = a ubiquinol + NAD(+) + 4 H(+)(out)
- NuoL, Membrane H+-translocase/NADH:ubiquinone oxidoreductase subunit 5 (chain L)/Multisubunit Na+/H+ antiporter, MnhA subunit (COG1009; EC 7.1.1.2): PG2T_RS03260 (WP_068802809.1, 659 aa), PG2T_RS07510 (WP_236953315.1, 923 aa)
  a ubiquinone + NADH + 5 H(+)(in) = a ubiquinol + NAD(+) + 4 H(+)(out)
- NuoG, NADH dehydrogenase/NADH:ubiquinone oxidoreductase 75 kD subunit (chain G) (COG1034; EC 7.1.1.2): PG2T_RS03285 (WP_068802814.1, 791 aa)
  a ubiquinone + NADH + 5 H(+)(in) = a ubiquinol + NAD(+) + 4 H(+)(out)
- NuoI, Formate hydrogenlyase subunit 6/NADH:ubiquinone oxidoreductase 23 kD subunit (chain I) (COG1143; EC 7.1.1.2): PG2T_RS03275 (WP_068802812.1, 162 aa), PG2T_RS14315 (WP_068806989.1, 595 aa)
  a ubiquinone + NADH + 5 H(+)(in) = a ubiquinol + NAD(+) + 4 H(+)(out)
- NuoF, NADH:ubiquinone oxidoreductase, NADH-binding 51 kD subunit (chain F) (COG1894; EC 7.1.1.2): PG2T_RS03290 (WP_068802815.1, 432 aa)
  a ubiquinone + NADH + 5 H(+)(in) = a ubiquinol + NAD(+) + 4 H(+)(out)
- NuoE, NADH:ubiquinone oxidoreductase 24 kD subunit (chain E) (COG1905; EC 7.1.1.2): PG2T_RS03295 (WP_068802816.1, 165 aa)
  a ubiquinone + NADH + 5 H(+)(in) = a ubiquinol + NAD(+) + 4 H(+)(out)
Not found in this genome: NDUFA12 (COG3761)
